Organism: Streptococcus thermophilus. Proteins placed by automatic annotation (unreviewed entries).

Other members. Genes: pyrE (B9UZA5)

Pathway: UMP biosynthesis via de novo pathway (pyrimidine metabolism) in Streptococcus thermophilus.
